One subsystem of EMBL GEMs Sporolactobacillus laevolacticus DSM 442, a genome-scale metabolic model of Sporolactobacillus laevolacticus DSM 442: 20 reactions and 14 genes.
The model file names no subsystems; reactions are grouped by the subsystem or pathway that their identifiers have in BiGG, VMH, KEGG or MetaCyc, so a group may be only a fragment of its pathway.

- ATP [cytosol] + H2O [cytosol] + Calcium [extracellular space] -> ADP [cytosol] + Calcium [cytosol] + H+ [cytosol] + Phosphate [cytosol]. Calcium transport via ABC system (EC 3.6.3.8), encoded by WP_031264106.1.
- Glycerol 3-phosphate + Ubiquinone-8 -> Dihydroxyacetone phosphate + Ubiquinol-8 in the cytosol. Glycerol-3-phosphate dehydrogenase (ubiquinone-8), encoded by WP_023508795.1.
- 2 H+ [cytosol] + H2 [cytosol] + Ubiquinone-8 [cytosol] -> Ubiquinol-8 [cytosol] + 2 H+ [extracellular space]. Hydrogenase (ubiquinone-8: 2 protons), encoded by WP_023510523.1 and WP_023510524.1 and WP_023510525.1.
- 2 H+ [cytosol] + H2 [cytosol] + Ubiquinone-8 [cytosol] -> Ubiquinol-8 [cytosol] + 2 H+ [periplasm]. Hydrogenase (ubiquinone-8: 2 protons) (periplasm), encoded by WP_023510523.1 and WP_023510524.1 and WP_023510525.1.
- L-Lactate + Ubiquinone-8 -> Pyruvate + Ubiquinol-8 in the cytosol. L-Lactate dehydrogenase (ubiquinone) (EC 1.1.2.3), encoded by WP_023510269.1 and WP_023510270.1 and WP_031263964.1.
- H2O + Pyruvate + Ubiquinone-8 -> Acetate + CO2 + Ubiquinol-8 in the cytosol. Pyruvate oxidase, encoded by WP_023510023.1.
- H+ + NADPH + Ubiquinone-8 -> NADP+ + Ubiquinol-8 in the cytosol. NADPH Quinone Reductase (Ubiquinone-8), encoded by WP_023508421.1 or WP_023509358.1.
- 2 H+ [cytosol] + Nitrate [cytosol] + Ubiquinol-8 [cytosol] -> H2O [cytosol] + Nitrite [cytosol] + Ubiquinone-8 [cytosol] + 2 H+ [extracellular space]. Nitrate reductase (Ubiquinol-8), no gene assigned.
- H+ + NADPH + Ubiquinone -> NADP+ + Ubiquinol in the cytosol. QRr, encoded by WP_023509358.1.
- H+ + NADPH + Oxidized thioredoxin -> NADP+ + Reduced thioredoxin in the cytosol. Thioredoxin reductase (NADPH) (EC 1.8.1.9), encoded by WP_023509920.1 or WP_023510330.1 or WP_023510540.1.
- Glycerol 3-phosphate + Menaquinone 8 -> Dihydroxyacetone phosphate + Menaquinol 8 in the cytosol. Glycerol-3-phosphate dehydrogenase (menaquinone-8), encoded by WP_023508795.1.
- 2 H+ [cytosol] + Menaquinol 8 [cytosol] + Nitrate [cytosol] -> H2O [cytosol] + Menaquinone 8 [cytosol] + Nitrite [cytosol] + 2 H+ [extracellular space]. Nitrate reductase (Menaquinol-8), no gene assigned.
- 2 H+ [cytosol] + H2 [cytosol] + Menaquinone 8 [cytosol] -> Menaquinol 8 [cytosol] + 2 H+ [periplasm]. Hydrogenase (menaquinone8: 2 protons) (periplasm), encoded by WP_023510523.1 and WP_023510524.1 and WP_023510525.1.
- L-Lactate + Menaquinone 8 -> Menaquinol 8 + Pyruvate in the cytosol. L-Lactate dehydrogenase (menaquinone) (EC 1.1.2.3), encoded by WP_023510269.1 and WP_023510270.1 and WP_031263964.1.
- H+ + Menaquinone 8 + NADPH -> Menaquinol 8 + NADP+ in the cytosol. NADPH Quinone Reductase (Menaquinone-8), encoded by WP_023508421.1.
- 2-Demethylmenaquinone 8 + Glycerol 3-phosphate -> 2-Demethylmenaquinol 8 + Dihydroxyacetone phosphate in the cytosol. Glycerol-3-phosphate dehydrogenase (demethylmenaquinone-8) (EC 1.1.99.5), encoded by WP_023508795.1.
- 2-Demethylmenaquinol 8 [cytosol] + H+ [extracellular space] + Trimethylamine N-oxide [extracellular space] -> 2-Demethylmenaquinone 8 [cytosol] + H2O [extracellular space] + Trimethylamine [extracellular space]. Trimethylamine N-oxide reductase (demethylmenaquinol 8), no gene assigned.
- 2-Demethylmenaquinone 8 [cytosol] + 2 H+ [cytosol] + H2 [cytosol] -> 2-Demethylmenaquinol 8 [cytosol] + 2 H+ [extracellular space]. Hydrogenase (Demethylmenaquinone-8: 2 protons) (EC 1.18.99.1), encoded by WP_023510523.1 and WP_023510524.1 and WP_023510525.1.
- 2-Demethylmenaquinone 8 [cytosol] + 2 H+ [cytosol] + H2 [cytosol] -> 2-Demethylmenaquinol 8 [cytosol] + 2 H+ [periplasm]. Hydrogenase (Demethylmenaquinone-8: 2 protons) (periplasm) (EC 1.18.99.1), encoded by WP_023510523.1 and WP_023510524.1 and WP_023510525.1.
- 2-Demethylmenaquinone 8 + H+ + NADPH -> 2-Demethylmenaquinol 8 + NADP+ in the cytosol. NADPH Quinone Reductase (2-Demethylmenaquinone-8), encoded by WP_023508421.1.

Genes: WP_031264106.1, WP_023508795.1, WP_023510523.1, WP_023510524.1, WP_023510525.1, WP_023510269.1, WP_023510270.1, WP_031263964.1, WP_023508421.1, WP_023509358.1, WP_023510023.1, WP_023509920.1, WP_023510330.1, WP_023510540.1

Subsystem: Oxidative Phosphorylation